MapMan bin: Amino acid metabolism > degradation > gamma-aminobutyrate (GABA) > gamma-aminobutyric acid pyruvate transaminase
Species: Triticum turgidum
Database: MapMan bin assignment (PLAZA 5.0)
Identifier: 4.2.2.1
Parent bin: Amino acid metabolism > degradation > gamma-aminobutyrate (GABA)

Genes assigned to this bin (6):
TRITD2Av1G246680 TRITD2Bv1G208440 TRITD7Av1G177890 TRITD7Av1G201530 TRITD7Bv1G139920 TRITD7Bv1G143870
